Organism: Eucalyptus grandis
Source: PlantRegMap (part 1 of 2)
Method: promoter scan with the factor's binding motif, no further support

Genes with the motif in their promoter (2395):
Eucgr.A00006, Eucgr.A00015, Eucgr.A00019, Eucgr.A00036, Eucgr.A00074, Eucgr.A00084, Eucgr.A00110, Eucgr.A00192, Eucgr.A00237, Eucgr.A00239, Eucgr.A00241, Eucgr.A00246, Eucgr.A00248, Eucgr.A00249, Eucgr.A00280, Eucgr.A00307, Eucgr.A00375, Eucgr.A00394, Eucgr.A00396, Eucgr.A00397, Eucgr.A00412, Eucgr.A00422, Eucgr.A00426, Eucgr.A00427, Eucgr.A00491,
Eucgr.A00496, Eucgr.A00501, Eucgr.A00546, Eucgr.A00547, Eucgr.A00557, Eucgr.A00627, Eucgr.A00642, Eucgr.A00656, Eucgr.A00699, Eucgr.A00708, Eucgr.A00733, Eucgr.A00781, Eucgr.A00794, Eucgr.A00798, Eucgr.A00844, Eucgr.A00848, Eucgr.A00855, Eucgr.A00872, Eucgr.A00890, Eucgr.A00891, Eucgr.A00906, Eucgr.A00935, Eucgr.A00951, Eucgr.A00993, Eucgr.A01004,
Eucgr.A01046, Eucgr.A01050, Eucgr.A01088, Eucgr.A01097, Eucgr.A01217, Eucgr.A01285, Eucgr.A01292, Eucgr.A01311, Eucgr.A01317, Eucgr.A01322, Eucgr.A01325, Eucgr.A01374, Eucgr.A01431, Eucgr.A01432, Eucgr.A01437, Eucgr.A01440, Eucgr.A01454, Eucgr.A01463, Eucgr.A01467, Eucgr.A01472, Eucgr.A01527, Eucgr.A01531, Eucgr.A01542, Eucgr.A01567, Eucgr.A01571,
Eucgr.A01576, Eucgr.A01586, Eucgr.A01600, Eucgr.A01623, Eucgr.A01649, Eucgr.A01653, Eucgr.A01654, Eucgr.A01710, Eucgr.A01818, Eucgr.A01819, Eucgr.A01822, Eucgr.A01834, Eucgr.A01845, Eucgr.A01848, Eucgr.A01853, Eucgr.A01880, Eucgr.A01897, Eucgr.A01914, Eucgr.A01929, Eucgr.A01930, Eucgr.A01960, Eucgr.A02089, Eucgr.A02108, Eucgr.A02131, Eucgr.A02133,
Eucgr.A02139, Eucgr.A02151, Eucgr.A02156, Eucgr.A02168, Eucgr.A02205, Eucgr.A02230, Eucgr.A02233, Eucgr.A02240, Eucgr.A02241, Eucgr.A02249, Eucgr.A02267, Eucgr.A02277, Eucgr.A02292, Eucgr.A02300, Eucgr.A02337, Eucgr.A02358, Eucgr.A02386, Eucgr.A02405, Eucgr.A02411, Eucgr.A02413, Eucgr.A02526, Eucgr.A02543, Eucgr.A02546, Eucgr.A02572, Eucgr.A02575,
Eucgr.A02583, Eucgr.A02595, Eucgr.A02601, Eucgr.A02642, Eucgr.A02654, Eucgr.A02655, Eucgr.A02660, Eucgr.A02675, Eucgr.A02686, Eucgr.A02707, Eucgr.A02709, Eucgr.A02719, Eucgr.A02737, Eucgr.A02743, Eucgr.A02749, Eucgr.A02755, Eucgr.A02767, Eucgr.A02778, Eucgr.A02817, Eucgr.A02830, Eucgr.A02886, Eucgr.A02906, Eucgr.A02948, Eucgr.B00043, Eucgr.B00059,
Eucgr.B00088, Eucgr.B00108, Eucgr.B00111, Eucgr.B00139, Eucgr.B00140, Eucgr.B00148, Eucgr.B00149, Eucgr.B00158, Eucgr.B00160, Eucgr.B00165, Eucgr.B00174, Eucgr.B00176, Eucgr.B00200, Eucgr.B00206, Eucgr.B00209, Eucgr.B00217, Eucgr.B00224, Eucgr.B00226, Eucgr.B00227, Eucgr.B00251, Eucgr.B00292, Eucgr.B00298, Eucgr.B00309, Eucgr.B00321, Eucgr.B00333,
Eucgr.B00338, Eucgr.B00340, Eucgr.B00351, Eucgr.B00398, Eucgr.B00412, Eucgr.B00432, Eucgr.B00510, Eucgr.B00512, Eucgr.B00520, Eucgr.B00533, Eucgr.B00534, Eucgr.B00537, Eucgr.B00563, Eucgr.B00568, Eucgr.B00581, Eucgr.B00583, Eucgr.B00587, Eucgr.B00624, Eucgr.B00630, Eucgr.B00635, Eucgr.B00646, Eucgr.B00649, Eucgr.B00655, Eucgr.B00656, Eucgr.B00657,
Eucgr.B00667, Eucgr.B00692, Eucgr.B00700, Eucgr.B00706, Eucgr.B00835, Eucgr.B00836, Eucgr.B00837, Eucgr.B00838, Eucgr.B00841, Eucgr.B00853, Eucgr.B00857, Eucgr.B00864, Eucgr.B00887, Eucgr.B00948, Eucgr.B00957, Eucgr.B00983, Eucgr.B01030, Eucgr.B01082, Eucgr.B01105, Eucgr.B01142, Eucgr.B01188, Eucgr.B01217, Eucgr.B01260, Eucgr.B01280, Eucgr.B01286,
Eucgr.B01318, Eucgr.B01324, Eucgr.B01332, Eucgr.B01416, Eucgr.B01423, Eucgr.B01437, Eucgr.B01482, Eucgr.B01491, Eucgr.B01492, Eucgr.B01496, Eucgr.B01497, Eucgr.B01517, Eucgr.B01530, Eucgr.B01552, Eucgr.B01571, Eucgr.B01578, Eucgr.B01588, Eucgr.B01592, Eucgr.B01665, Eucgr.B01669, Eucgr.B01722, Eucgr.B01731, Eucgr.B01737, Eucgr.B01738, Eucgr.B01769,
Eucgr.B01780, Eucgr.B01905, Eucgr.B01915, Eucgr.B01916, Eucgr.B01946, Eucgr.B01949, Eucgr.B01986, Eucgr.B02001, Eucgr.B02066, Eucgr.B02112, Eucgr.B02120, Eucgr.B02133, Eucgr.B02145, Eucgr.B02168, Eucgr.B02176, Eucgr.B02192, Eucgr.B02197, Eucgr.B02236, Eucgr.B02247, Eucgr.B02267, Eucgr.B02271, Eucgr.B02273, Eucgr.B02275, Eucgr.B02299, Eucgr.B02335,
Eucgr.B02365, Eucgr.B02370, Eucgr.B02382, Eucgr.B02443, Eucgr.B02444, Eucgr.B02466, Eucgr.B02467, Eucgr.B02483, Eucgr.B02502, Eucgr.B02529, Eucgr.B02530, Eucgr.B02546, Eucgr.B02555, Eucgr.B02585, Eucgr.B02596, Eucgr.B02614, Eucgr.B02640, Eucgr.B02694, Eucgr.B02747, Eucgr.B02766, Eucgr.B02770, Eucgr.B02815, Eucgr.B02854, Eucgr.B02862, Eucgr.B02870,
Eucgr.B02877, Eucgr.B02879, Eucgr.B02881, Eucgr.B02974, Eucgr.B03004, Eucgr.B03029, Eucgr.B03051, Eucgr.B03054, Eucgr.B03059, Eucgr.B03067, Eucgr.B03089, Eucgr.B03093, Eucgr.B03102, Eucgr.B03111, Eucgr.B03126, Eucgr.B03142, Eucgr.B03161, Eucgr.B03168, Eucgr.B03170, Eucgr.B03179, Eucgr.B03204, Eucgr.B03274, Eucgr.B03275, Eucgr.B03293, Eucgr.B03315,
Eucgr.B03317, Eucgr.B03325, Eucgr.B03375, Eucgr.B03380, Eucgr.B03412, Eucgr.B03414, Eucgr.B03416, Eucgr.B03418, Eucgr.B03427, Eucgr.B03434, Eucgr.B03437, Eucgr.B03445, Eucgr.B03454, Eucgr.B03460, Eucgr.B03462, Eucgr.B03466, Eucgr.B03487, Eucgr.B03545, Eucgr.B03553, Eucgr.B03555, Eucgr.B03564, Eucgr.B03575, Eucgr.B03586, Eucgr.B03587, Eucgr.B03588,
Eucgr.B03603, Eucgr.B03618, Eucgr.B03638, Eucgr.B03639, Eucgr.B03642, Eucgr.B03667, Eucgr.B03679, Eucgr.B03681, Eucgr.B03695, Eucgr.B03706, Eucgr.B03710, Eucgr.B03712, Eucgr.B03727, Eucgr.B03776, Eucgr.B03793, Eucgr.B03794, Eucgr.B03811, Eucgr.B03815, Eucgr.B03816, Eucgr.B03837, Eucgr.B03838, Eucgr.B03872, Eucgr.B03891, Eucgr.B03908, Eucgr.B03909,
Eucgr.B03939, Eucgr.B03949, Eucgr.B03950, Eucgr.B03971, Eucgr.B03977, Eucgr.B03981, Eucgr.B04014, Eucgr.B04017, Eucgr.B04034, Eucgr.C00007, Eucgr.C00026, Eucgr.C00064, Eucgr.C00068, Eucgr.C00072, Eucgr.C00100, Eucgr.C00104, Eucgr.C00113, Eucgr.C00132, Eucgr.C00141, Eucgr.C00160, Eucgr.C00161, Eucgr.C00162, Eucgr.C00179, Eucgr.C00181, Eucgr.C00203,
Eucgr.C00246, Eucgr.C00262, Eucgr.C00263, Eucgr.C00279, Eucgr.C00281, Eucgr.C00284, Eucgr.C00285, Eucgr.C00319, Eucgr.C00353, Eucgr.C00355, Eucgr.C00357, Eucgr.C00362, Eucgr.C00384, Eucgr.C00437, Eucgr.C00455, Eucgr.C00488, Eucgr.C00559, Eucgr.C00569, Eucgr.C00570, Eucgr.C00579, Eucgr.C00580, Eucgr.C00583, Eucgr.C00599, Eucgr.C00605, Eucgr.C00621,
Eucgr.C00642, Eucgr.C00643, Eucgr.C00645, Eucgr.C00657, Eucgr.C00669, Eucgr.C00670, Eucgr.C00672, Eucgr.C00673, Eucgr.C00674, Eucgr.C00726, Eucgr.C00730, Eucgr.C00742, Eucgr.C00757, Eucgr.C00770, Eucgr.C00773, Eucgr.C00780, Eucgr.C00797, Eucgr.C00818, Eucgr.C00846, Eucgr.C00849, Eucgr.C00851, Eucgr.C00853, Eucgr.C00863, Eucgr.C00891, Eucgr.C00914,
Eucgr.C00915, Eucgr.C00918, Eucgr.C00960, Eucgr.C00970, Eucgr.C00983, Eucgr.C00995, Eucgr.C00996, Eucgr.C01003, Eucgr.C01020, Eucgr.C01044, Eucgr.C01121, Eucgr.C01164, Eucgr.C01176, Eucgr.C01177, Eucgr.C01179, Eucgr.C01181, Eucgr.C01196, Eucgr.C01233, Eucgr.C01249, Eucgr.C01251, Eucgr.C01260, Eucgr.C01265, Eucgr.C01269, Eucgr.C01277, Eucgr.C01293,
Eucgr.C01302, Eucgr.C01313, Eucgr.C01362, Eucgr.C01400, Eucgr.C01405, Eucgr.C01410, Eucgr.C01413, Eucgr.C01415, Eucgr.C01418, Eucgr.C01428, Eucgr.C01440, Eucgr.C01442, Eucgr.C01472, Eucgr.C01473, Eucgr.C01510, Eucgr.C01516, Eucgr.C01530, Eucgr.C01581, Eucgr.C01585, Eucgr.C01586, Eucgr.C01671, Eucgr.C01744, Eucgr.C01816, Eucgr.C01897, Eucgr.C01920,
Eucgr.C01945, Eucgr.C01995, Eucgr.C02029, Eucgr.C02031, Eucgr.C02048, Eucgr.C02102, Eucgr.C02103, Eucgr.C02104, Eucgr.C02143, Eucgr.C02149, Eucgr.C02152, Eucgr.C02158, Eucgr.C02168, Eucgr.C02172, Eucgr.C02182, Eucgr.C02216, Eucgr.C02249, Eucgr.C02261, Eucgr.C02263, Eucgr.C02307, Eucgr.C02330, Eucgr.C02423, Eucgr.C02438, Eucgr.C02463, Eucgr.C02482,
Eucgr.C02504, Eucgr.C02506, Eucgr.C02511, Eucgr.C02521, Eucgr.C02530, Eucgr.C02666, Eucgr.C02671, Eucgr.C02674, Eucgr.C02687, Eucgr.C02733, Eucgr.C02735, Eucgr.C02766, Eucgr.C02768, Eucgr.C02776, Eucgr.C02777, Eucgr.C02789, Eucgr.C02790, Eucgr.C02831, Eucgr.C02900, Eucgr.C02932, Eucgr.C02935, Eucgr.C02957, Eucgr.C02985, Eucgr.C02997, Eucgr.C03004,
Eucgr.C03009, Eucgr.C03077, Eucgr.C03173, Eucgr.C03174, Eucgr.C03183, Eucgr.C03308, Eucgr.C03325, Eucgr.C03359, Eucgr.C03374, Eucgr.C03417, Eucgr.C03437, Eucgr.C03478, Eucgr.C03608, Eucgr.C03655, Eucgr.C03666, Eucgr.C03692, Eucgr.C03704, Eucgr.C03706, Eucgr.C03729, Eucgr.C03732, Eucgr.C03820, Eucgr.C03835, Eucgr.C03901, Eucgr.C03920, Eucgr.C03922,
Eucgr.C03943, Eucgr.C03978, Eucgr.C03982, Eucgr.C04005, Eucgr.C04043, Eucgr.C04091, Eucgr.C04114, Eucgr.C04135, Eucgr.C04156, Eucgr.C04157, Eucgr.C04176, Eucgr.C04183, Eucgr.C04188, Eucgr.C04189, Eucgr.C04216, Eucgr.C04217, Eucgr.C04218, Eucgr.C04224, Eucgr.C04252, Eucgr.C04259, Eucgr.C04268, Eucgr.C04269, Eucgr.C04376, Eucgr.C04381, Eucgr.C04383,
Eucgr.C04384, Eucgr.C04401, Eucgr.D00013, Eucgr.D00053, Eucgr.D00103, Eucgr.D00111, Eucgr.D00186, Eucgr.D00194, Eucgr.D00196, Eucgr.D00234, Eucgr.D00243, Eucgr.D00245, Eucgr.D00267, Eucgr.D00282, Eucgr.D00285, Eucgr.D00305, Eucgr.D00344, Eucgr.D00406, Eucgr.D00412, Eucgr.D00416, Eucgr.D00426, Eucgr.D00476, Eucgr.D00571, Eucgr.D00580, Eucgr.D00582,
Eucgr.D00599, Eucgr.D00607, Eucgr.D00612, Eucgr.D00632, Eucgr.D00641, Eucgr.D00653, Eucgr.D00664, Eucgr.D00685, Eucgr.D00705, Eucgr.D00718, Eucgr.D00738, Eucgr.D00806, Eucgr.D00815, Eucgr.D00818, Eucgr.D00923, Eucgr.D00925, Eucgr.D00965, Eucgr.D00967, Eucgr.D00975, Eucgr.D00977, Eucgr.D01010, Eucgr.D01016, Eucgr.D01093, Eucgr.D01095, Eucgr.D01123,
Eucgr.D01124, Eucgr.D01139, Eucgr.D01155, Eucgr.D01166, Eucgr.D01222, Eucgr.D01235, Eucgr.D01249, Eucgr.D01301, Eucgr.D01315, Eucgr.D01324, Eucgr.D01332, Eucgr.D01334, Eucgr.D01347, Eucgr.D01353, Eucgr.D01354, Eucgr.D01355, Eucgr.D01359, Eucgr.D01360, Eucgr.D01366, Eucgr.D01371, Eucgr.D01382, Eucgr.D01395, Eucgr.D01414, Eucgr.D01416, Eucgr.D01431,
Eucgr.D01441, Eucgr.D01587, Eucgr.D01599, Eucgr.D01617, Eucgr.D01618, Eucgr.D01624, Eucgr.D01626, Eucgr.D01628, Eucgr.D01682, Eucgr.D01693, Eucgr.D01715, Eucgr.D01725, Eucgr.D01739, Eucgr.D01765, Eucgr.D01771, Eucgr.D01779, Eucgr.D01800, Eucgr.D01802, Eucgr.D01808, Eucgr.D01813, Eucgr.D01844, Eucgr.D01849, Eucgr.D01851, Eucgr.D01883, Eucgr.D01901,
Eucgr.D01909, Eucgr.D01936, Eucgr.D01938, Eucgr.D01940, Eucgr.D01947, Eucgr.D01959, Eucgr.D01973, Eucgr.D01979, Eucgr.D02006, Eucgr.D02016, Eucgr.D02067, Eucgr.D02070, Eucgr.D02100, Eucgr.D02138, Eucgr.D02139, Eucgr.D02181, Eucgr.D02196, Eucgr.D02199, Eucgr.D02204, Eucgr.D02208, Eucgr.D02210, Eucgr.D02219, Eucgr.D02247, Eucgr.D02267, Eucgr.D02286,
Eucgr.D02320, Eucgr.D02327, Eucgr.D02331, Eucgr.D02348, Eucgr.D02363, Eucgr.D02366, Eucgr.D02382, Eucgr.D02430, Eucgr.D02432, Eucgr.D02433, Eucgr.D02443, Eucgr.D02450, Eucgr.D02453, Eucgr.D02464, Eucgr.D02466, Eucgr.D02468, Eucgr.D02470, Eucgr.D02494, Eucgr.D02506, Eucgr.D02509, Eucgr.D02522, Eucgr.D02528, Eucgr.D02539, Eucgr.D02553, Eucgr.D02554,
Eucgr.D02561, Eucgr.D02589, Eucgr.D02596, Eucgr.D02603, Eucgr.D02607, Eucgr.D02641, Eucgr.D02649, Eucgr.D02650, Eucgr.E00036, Eucgr.E00048, Eucgr.E00065, Eucgr.E00096, Eucgr.E00098, Eucgr.E00117, Eucgr.E00158, Eucgr.E00166, Eucgr.E00173, Eucgr.E00187, Eucgr.E00190, Eucgr.E00205, Eucgr.E00222, Eucgr.E00226, Eucgr.E00228, Eucgr.E00250, Eucgr.E00258,
Eucgr.E00282, Eucgr.E00291, Eucgr.E00334, Eucgr.E00349, Eucgr.E00397, Eucgr.E00401, Eucgr.E00424, Eucgr.E00434, Eucgr.E00457, Eucgr.E00459, Eucgr.E00473, Eucgr.E00513, Eucgr.E00519, Eucgr.E00526, Eucgr.E00527, Eucgr.E00528, Eucgr.E00536, Eucgr.E00539, Eucgr.E00540, Eucgr.E00554, Eucgr.E00572, Eucgr.E00594, Eucgr.E00598, Eucgr.E00608, Eucgr.E00619,
Eucgr.E00626, Eucgr.E00630, Eucgr.E00638, Eucgr.E00646, Eucgr.E00650, Eucgr.E00655, Eucgr.E00680, Eucgr.E00713, Eucgr.E00715, Eucgr.E00832, Eucgr.E00833, Eucgr.E00844, Eucgr.E00853, Eucgr.E00854, Eucgr.E00877, Eucgr.E00888, Eucgr.E00891, Eucgr.E00928, Eucgr.E00938, Eucgr.E00971, Eucgr.E01003, Eucgr.E01015, Eucgr.E01036, Eucgr.E01038, Eucgr.E01051,
Eucgr.E01055, Eucgr.E01087, Eucgr.E01095, Eucgr.E01100, Eucgr.E01119, Eucgr.E01132, Eucgr.E01138, Eucgr.E01151, Eucgr.E01158, Eucgr.E01170, Eucgr.E01172, Eucgr.E01174, Eucgr.E01176, Eucgr.E01185, Eucgr.E01190, Eucgr.E01201, Eucgr.E01202, Eucgr.E01205, Eucgr.E01208, Eucgr.E01244, Eucgr.E01322, Eucgr.E01326, Eucgr.E01328, Eucgr.E01335, Eucgr.E01340,
Eucgr.E01342, Eucgr.E01346, Eucgr.E01348, Eucgr.E01365, Eucgr.E01366, Eucgr.E01413, Eucgr.E01426, Eucgr.E01469, Eucgr.E01476, Eucgr.E01497, Eucgr.E01502, Eucgr.E01512, Eucgr.E01549, Eucgr.E01579, Eucgr.E01659, Eucgr.E01678, Eucgr.E01703, Eucgr.E01704, Eucgr.E01707, Eucgr.E01709, Eucgr.E01713, Eucgr.E01790, Eucgr.E01806, Eucgr.E01894, Eucgr.E01901,
Eucgr.E01902, Eucgr.E01903, Eucgr.E01904, Eucgr.E01907, Eucgr.E01911, Eucgr.E01924, Eucgr.E01998, Eucgr.E01999, Eucgr.E02047, Eucgr.E02052, Eucgr.E02057, Eucgr.E02060, Eucgr.E02122, Eucgr.E02148, Eucgr.E02173, Eucgr.E02205, Eucgr.E02239, Eucgr.E02278, Eucgr.E02301, Eucgr.E02320, Eucgr.E02360, Eucgr.E02371, Eucgr.E02382, Eucgr.E02387, Eucgr.E02397,
Eucgr.E02403, Eucgr.E02431, Eucgr.E02434, Eucgr.E02465, Eucgr.E02481, Eucgr.E02492, Eucgr.E02543, Eucgr.E02566, Eucgr.E02753, Eucgr.E02757, Eucgr.E02765, Eucgr.E02787, Eucgr.E02797, Eucgr.E02826, Eucgr.E02852, Eucgr.E02882, Eucgr.E02936, Eucgr.E03070, Eucgr.E03102, Eucgr.E03114, Eucgr.E03166, Eucgr.E03241, Eucgr.E03305, Eucgr.E03340, Eucgr.E03347,
Eucgr.E03348, Eucgr.E03350, Eucgr.E03352, Eucgr.E03353, Eucgr.E03354, Eucgr.E03355, Eucgr.E03380, Eucgr.E03397, Eucgr.E03399, Eucgr.E03439, Eucgr.E03445, Eucgr.E03448, Eucgr.E03460, Eucgr.E03516, Eucgr.E03557, Eucgr.E03658, Eucgr.E03668, Eucgr.E03669, Eucgr.E03670, Eucgr.E03702, Eucgr.E03761, Eucgr.E03789, Eucgr.E03829, Eucgr.E03833, Eucgr.E03840,
Eucgr.E03842, Eucgr.E03858, Eucgr.E03870, Eucgr.E03887, Eucgr.E03923, Eucgr.E03924, Eucgr.E03936, Eucgr.E03952, Eucgr.E04000, Eucgr.E04011, Eucgr.E04023, Eucgr.E04055, Eucgr.E04058, Eucgr.E04075, Eucgr.E04079, Eucgr.E04113, Eucgr.E04250, Eucgr.E04262, Eucgr.E04265, Eucgr.E04273, Eucgr.E04313, Eucgr.E04316, Eucgr.E04328, Eucgr.E04338, Eucgr.F00002,
Eucgr.F00028, Eucgr.F00039, Eucgr.F00040, Eucgr.F00083, Eucgr.F00132, Eucgr.F00133, Eucgr.F00157, Eucgr.F00168, Eucgr.F00200, Eucgr.F00205, Eucgr.F00222, Eucgr.F00233, Eucgr.F00237, Eucgr.F00252, Eucgr.F00276, Eucgr.F00299, Eucgr.F00307, Eucgr.F00319, Eucgr.F00330, Eucgr.F00331, Eucgr.F00342, Eucgr.F00383, Eucgr.F00404, Eucgr.F00421, Eucgr.F00422,
Eucgr.F00427, Eucgr.F00436, Eucgr.F00440, Eucgr.F00447, Eucgr.F00450, Eucgr.F00464, Eucgr.F00467, Eucgr.F00555, Eucgr.F00636, Eucgr.F00717, Eucgr.F00721, Eucgr.F00745, Eucgr.F00750, Eucgr.F00758, Eucgr.F00805, Eucgr.F00926, Eucgr.F00950, Eucgr.F00951, Eucgr.F01074, Eucgr.F01083, Eucgr.F01130, Eucgr.F01170, Eucgr.F01231, Eucgr.F01248, Eucgr.F01362,
Eucgr.F01368, Eucgr.F01411, Eucgr.F01430, Eucgr.F01441, Eucgr.F01442, Eucgr.F01475, Eucgr.F01479, Eucgr.F01501, Eucgr.F01505, Eucgr.F01532, Eucgr.F01547, Eucgr.F01557, Eucgr.F01559, Eucgr.F01562, Eucgr.F01578, Eucgr.F01585, Eucgr.F01622, Eucgr.F01625, Eucgr.F01632, Eucgr.F01633, Eucgr.F01640, Eucgr.F01642, Eucgr.F01644, Eucgr.F01674, Eucgr.F01707,
Eucgr.F01709, Eucgr.F01712, Eucgr.F01727, Eucgr.F01755, Eucgr.F01814, Eucgr.F01903, Eucgr.F01961, Eucgr.F01963, Eucgr.F01977, Eucgr.F02016, Eucgr.F02018, Eucgr.F02021, Eucgr.F02038, Eucgr.F02045, Eucgr.F02046, Eucgr.F02052, Eucgr.F02057, Eucgr.F02073, Eucgr.F02136, Eucgr.F02148, Eucgr.F02158, Eucgr.F02181, Eucgr.F02230, Eucgr.F02234, Eucgr.F02258,
Eucgr.F02271, Eucgr.F02295, Eucgr.F02296, Eucgr.F02298, Eucgr.F02319, Eucgr.F02368, Eucgr.F02382, Eucgr.F02441, Eucgr.F02442, Eucgr.F02443, Eucgr.F02494, Eucgr.F02511, Eucgr.F02572, Eucgr.F02579, Eucgr.F02583, Eucgr.F02636, Eucgr.F02674, Eucgr.F02675, Eucgr.F02707, Eucgr.F02708, Eucgr.F02722, Eucgr.F02742, Eucgr.F02768, Eucgr.F02797, Eucgr.F02802,
Eucgr.F02854, Eucgr.F02862, Eucgr.F02870, Eucgr.F02871, Eucgr.F02875, Eucgr.F02915, Eucgr.F02969, Eucgr.F02988, Eucgr.F02997, Eucgr.F03008, Eucgr.F03024, Eucgr.F03034, Eucgr.F03038, Eucgr.F03039, Eucgr.F03051, Eucgr.F03063, Eucgr.F03064, Eucgr.F03071, Eucgr.F03076, Eucgr.F03085, Eucgr.F03123, Eucgr.F03126, Eucgr.F03144, Eucgr.F03162, Eucgr.F03163,
Eucgr.F03165, Eucgr.F03184, Eucgr.F03194, Eucgr.F03203, Eucgr.F03229, Eucgr.F03231, Eucgr.F03232, Eucgr.F03249, Eucgr.F03265, Eucgr.F03275, Eucgr.F03286, Eucgr.F03335, Eucgr.F03338, Eucgr.F03342, Eucgr.F03356, Eucgr.F03392, Eucgr.F03415, Eucgr.F03416, Eucgr.F03424, Eucgr.F03426, Eucgr.F03461, Eucgr.F03462, Eucgr.F03465, Eucgr.F03553, Eucgr.F03572,
Eucgr.F03591, Eucgr.F03615, Eucgr.F03635, Eucgr.F03636, Eucgr.F03637, Eucgr.F03659, Eucgr.F03671, Eucgr.F03685, Eucgr.F03689, Eucgr.F03695, Eucgr.F03698, Eucgr.F03705, Eucgr.F03709, Eucgr.F03769, Eucgr.F03786, Eucgr.F03790, Eucgr.F03793, Eucgr.F03801, Eucgr.F03805, Eucgr.F03806, Eucgr.F03814, Eucgr.F03823, Eucgr.F03878, Eucgr.F03884, Eucgr.F03944,
Eucgr.F03960, Eucgr.F03980, Eucgr.F03986, Eucgr.F03988, Eucgr.F04035, Eucgr.F04075, Eucgr.F04079, Eucgr.F04086, Eucgr.F04096, Eucgr.F04098, Eucgr.F04102, Eucgr.F04113, Eucgr.F04152, Eucgr.F04212, Eucgr.F04214, Eucgr.F04274, Eucgr.F04277, Eucgr.F04333, Eucgr.F04341, Eucgr.F04380, Eucgr.F04386, Eucgr.F04403, Eucgr.F04404, Eucgr.F04405, Eucgr.F04414

Regulon: Eucgr.D02102 targets
